L-alanine degradation via dehydrogenase pathway in Microbacterium radiodurans

Class: Amino-acid degradation. Proteins placed by automatic annotation (unreviewed entries).

Sub-pathway: NH(3) and pyruvate from L-alanine
Step 1 of 1: alanine dehydrogenase (EC 1.4.1.1). Genes: ald (F6B42_05745, A0A5J5IXR6)
  L-alanine + NAD(+) + H2O = pyruvate + NH4(+) + NADH + H(+) [RHEA:18405]
